Glyoxylate Metabolism in Kineosphaera limosa NBRC 100340
Subsystem of EMBL GEMs Kineosphaera limosa NBRC 100340, a genome-scale metabolic model of Kineosphaera limosa NBRC 100340. It holds 4 reactions and 4 genes.
The model file names no subsystems; reactions are grouped by the subsystem or pathway that their identifiers have in BiGG, VMH, KEGG or MetaCyc, so a group may be only a fragment of its pathway.

1. Glyoxalate carboligase (GLXCL), EC 4.1.1.47
   2 Glyoxylate + H+ → 2-Hydroxy-3-oxopropanoate + CO2  (cytosol)
   Genes: WP_006592171.1

2. Glycerate kinase (GLYCK), EC 2.7.1.31
   ATP + (R)-Glycerate → 3-Phospho-D-glycerate + ADP + H+  (cytosol)
   Genes: WP_006592050.1 or WP_006593446.1

3. Glycolate dehydrogenase (NAD) (GLYCLTDx), EC 1.1.1.79
   Glyoxylate + H+ + NADH → Glycolate + NAD+  (cytosol)
   Genes: WP_006592049.1

4. Glycolate dehydrogenase (NADP) (GLYCLTDy), EC 1.1.1.79
   Glyoxylate + H+ + NADPH → Glycolate + NADP+  (cytosol)
   Genes: WP_006592049.1